L-isoleucine biosynthesis in Azospirillum ramasamyi

Class: Amino-acid biosynthesis. Proteins placed by automatic annotation (unreviewed entries).

Sub-pathway: 2-oxobutanoate from pyruvate
Step 1 of 3: (R)-citramalate synthase (EC 2.3.3.21). Genes: DM194_09300 (A0A2U9S6E3)
  pyruvate + acetyl-CoA + H2O = (3R)-citramalate + CoA + H(+) [RHEA:19045]

Sub-pathway: L-isoleucine from 2-oxobutanoate
Step 1 of 4: acetolactate synthase (EC 2.2.1.6). Genes: DM194_08160 (A0A2U9S3S6), DM194_08165 (A0A2U9S5T7)
  2 pyruvate + H(+) = (2S)-2-acetolactate + CO2 [RHEA:25249]
Step 2 of 4: ketol-acid reductoisomerase (NADP(+)) (EC 1.1.1.86); ketol-acid reductoisomerase [NAD(P)(+)] (EC 1.1.1.383). Genes: ilvC (DM194_08155, A0A2U9S993)
  (2R)-2,3-dihydroxy-3-methylbutanoate + NADP(+) = (2S)-2-acetolactate + NADPH + H(+) [RHEA:22068]
  (2R,3R)-2,3-dihydroxy-3-methylpentanoate + NADP(+) = (S)-2-ethyl-2-hydroxy-3-oxobutanoate + NADPH + H(+) [RHEA:13493]
Step 3 of 4: dihydroxy-acid dehydratase (EC 4.2.1.9). Genes: ilvD (DM194_23960, A0A2U9SD30)
  (2R)-2,3-dihydroxy-3-methylbutanoate = 3-methyl-2-oxobutanoate + H2O [RHEA:24809]
  (2R,3R)-2,3-dihydroxy-3-methylpentanoate = (S)-3-methyl-2-oxopentanoate + H2O [RHEA:27694]
